Organism: Pseudomonas reidholzensis. Proteins placed by automatic annotation (unreviewed entries).

Member: aconitate hydratase (EC 4.2.1.3); 2-methylisocitrate dehydratase (EC 4.2.1.99). Genes: acnB (CCOS865_01964, A0A383RT76)
  citrate = D-threo-isocitrate [RHEA:10336]
  (2S,3R)-3-hydroxybutane-1,2,3-tricarboxylate = 2-methyl-cis-aconitate + H2O [RHEA:17941]
Member: methylisocitrate lyase (EC 4.1.3.30). Genes: prpB (CCOS865_01954, A0A383RT67)
  (2S,3R)-3-hydroxybutane-1,2,3-tricarboxylate = pyruvate + succinate [RHEA:16809]
Member: 2-methylcitrate dehydratase (EC 4.2.1.79). Genes: CCOS865_01958 (A0A383RRK8)
  (2S,3S)-2-methylcitrate = 2-methyl-cis-aconitate + H2O [RHEA:17725]

Pathway: propanoate degradation (organic acid metabolism) in Pseudomonas reidholzensis.
